L-proline degradation into L-glutamate in Sphingomonas kaistensis

Class: Amino-acid degradation. Proteins placed by automatic annotation (unreviewed entries).

Sub-pathway: L-glutamate from L-proline
Step 2 of 2: L-glutamate gamma-semialdehyde dehydrogenase (EC 1.2.1.88); proline dehydrogenase (EC 1.5.5.2). Genes: GGQ97_002167 (A0A7X5Y700)
  L-glutamate 5-semialdehyde + NAD(+) + H2O = L-glutamate + NADH + 2 H(+) [RHEA:30235]
  L-proline + a quinone = (S)-1-pyrroline-5-carboxylate + a quinol + H(+) [RHEA:23784]
